Ribosome - Candidatus Micrarchaeum sp. A_DKE
KEGG pathway miy03010
Organism: Candidatus Micrarchaeum sp. A_DKE (Prokaryotes > Archaea > Microcaldota > Micrarchaeum)
Projected from a reference pathway through KEGG orthologs, so not all of it need apply to this organism.
Class: Genetic Information Processing > Translation

[Genes]
  rps2_2 (Micr_01021): 30S ribosomal protein S2 [K02967]
  rps3_2 (Micr_00081): 30S ribosomal protein S3 [K02982]
  rps4_2 (Micr_00234): 30S ribosomal protein S4 [K02986]
  rps5_2 (Micr_00262): PfS5 [K02988]
  rps7_2 (Micr_01050): 30S ribosomal protein S7 [K02992]
  rps8_2 (Micr_00257): 30S ribosomal protein S8 [K02994]
  rps9_2 (Micr_01023): 30S ribosomal protein S9 [K02996]
  Micr_00765: 30S ribosomal protein S10 [K02946]
  Micr_00233: 30S ribosomal protein S11 [K02948]
  Micr_01051: 30S ribosomal protein S12 [K02950]
  Micr_00235: 30S ribosomal protein S13 [K02952]
  Micr_00256: 30S ribosomal protein S14 type Z [K02954]
  Micr_00316: 30S ribosomal protein S15/S13e [K02956]
  Micr_00251: 30S ribosomal protein S17P [K02961]
  Micr_00079: 30S ribosomal protein S19 [K02965]
  rps3ae_2 (Micr_00315): 30S ribosomal protein S3Ae [K02984]
  rps4e_2 (Micr_00254): 30S ribosomal protein S4e [K02987]
  rps6e_2 (Micr_00761): rps6e_2 [K02991]
  rps8e_2 (Micr_00927): 30S ribosomal protein S8e [K02995]
  Micr_01000: 30S ribosomal protein S19e [K02966]
  Micr_00934: 30S ribosomal protein S24e [K02974]
  Micr_00888: 30S ribosomal protein S26e [K02976]
  Micr_00935: 30S ribosomal protein S27ae [K02977]
  Micr_01046: 30S ribosomal protein S28e [K02979]
  rpl1_2 (Micr_00239): 50S ribosomal protein L1 [K02863]
  rpl2_2 (Micr_00077): 50S ribosomal protein L2 [K02886]
  rpl3_2 (Micr_00074): 50S ribosomal protein L3 [K02906]
  rpl5_2 (Micr_00255): 50S ribosomal protein L5 [K02931]
  rpl6_2 (Micr_00258): 50S ribosomal protein L6 [K02933]
  rplP0_2 (Micr_00240): rplP0_2 [K02864]
  Micr_00719: 50S ribosomal protein L11P [K02867]
  Micr_00241: hypothetical protein [K02869]
  Micr_01024: 50S ribosomal protein L13P [K02871]
  Micr_00252: 50S ribosomal protein L14P [K02874]
  Micr_00977: 50S ribosomal protein L15P [K02876]
  Micr_00261: HSal18 [K02881]
  Micr_00080: Hmal22 [K02890]
  Micr_00076: 50S ribosomal protein L23P [K02892]
  Micr_00253: 50S ribosomal protein L24P [K02895]
  Micr_00894: 50S ribosomal protein L29P [K02904]
  Micr_00976: PfL30 [K02907]
  rpl4_2 (Micr_00075): 50S ribosomal protein L4 [K02930]
  rpl7ae_2 (Micr_01047): 50S ribosomal protein L7Ae [K02936]
  Micr_00899: 50S ribosomal protein L10e [K02866]
  Micr_00055: 50S ribosomal protein L14e [K02875]
  Micr_00072: 50S ribosomal protein L15e [K02877]
  Micr_01025: 50S ribosomal protein L18e [K02883]
  Micr_00260: PfeL19 [K02885]
  Micr_00846: 50S ribosomal protein L21e [K02889]
  Micr_01045: Hl21/Hl22 [K02896]
  Micr_01052: 50S ribosomal protein L30e [K02908]
  Micr_00259: PfeL32 [K02912]
  Micr_00057: 50S ribosomal protein L34e [K02915]
  Micr_00189: 50S ribosomal protein L37Ae [K02921]
  Micr_01002: 50S ribosomal protein L39e [K02924]
  Micr_00819: 50S ribosomal protein L40e [K02927]
  Micr_00068: 50S ribosomal protein L44e [K02929]
  Micr_01005: 50S ribosomal protein LX [K02944]
